Organism: Epilithonimonas xixisoli. Proteins placed by automatic annotation (unreviewed entries).

Other members. Genes: B0I22_1711 (A0A4R8IFB7)

Pathway: DNA replication (genetic information processing) in Epilithonimonas xixisoli.
